Organism: Citrus sinensis. Proteins placed by automatic annotation (unreviewed entries).

Sub-pathway: 2-amino-4-hydroxy-6-hydroxymethyl-7,8-dihydropteridine diphosphate from 7,8-dihydroneopterin triphosphate
Step 3 of 4: dihydroneopterin aldolase (EC 4.1.2.25). Genes: CISIN_1g032783mg (A0A067DC52)
  7,8-dihydroneopterin = 6-hydroxymethyl-7,8-dihydropterin + glycolaldehyde [RHEA:10540]

Sub-pathway: 7,8-dihydrofolate from 2-amino-4-hydroxy-6-hydroxymethyl-7,8-dihydropteridine diphosphate and 4-aminobenzoate
Step 1 of 2: dihydropteroate synthase (EC 2.5.1.15); 2-amino-4-hydroxy-6-hydroxymethyldihydropteridine diphosphokinase (EC 2.7.6.3). Genes: CISIN_1g038230mg (A0A067FW01)
  (7,8-dihydropterin-6-yl)methyl diphosphate + 4-aminobenzoate = 7,8-dihydropteroate + diphosphate [RHEA:19949]
  6-hydroxymethyl-7,8-dihydropterin + ATP = (7,8-dihydropterin-6-yl)methyl diphosphate + AMP + H(+) [RHEA:11412]

Sub-pathway: 5,6,7,8-tetrahydrofolate from 7,8-dihydrofolate
Step 1 of 1: dihydrofolate reductase (EC 1.5.1.3); thymidylate synthase (EC 2.1.1.45). Genes: CISIN_1g009747mg (A0A067DY43)
  (6S)-5,6,7,8-tetrahydrofolate + NADP(+) = 7,8-dihydrofolate + NADPH + H(+) [RHEA:15009]
  dUMP + (6R)-5,10-methylene-5,6,7,8-tetrahydrofolate = 7,8-dihydrofolate + dTMP [RHEA:12104]

Not placed at a step:
Other members. Genes: CISIN_1g024737mg (A0A067GYE4)

Pathway: tetrahydrofolate biosynthesis (cofactor biosynthesis) in Citrus sinensis.
